# Chlorocyclohexane and chlorobenzene degradation - Ruania halotolerans
KEGG pathway rhal00361
Organism: Ruania halotolerans (Prokaryotes > Bacteria > Actinomycetota > Ruania)
Derived from the reference map by orthology, which does not show that the pathway is active here.
Class: Metabolism > Xenobiotics biodegradation and metabolism

Reactions:
  2,5-Dichloro-carboxymethylenebut-2-en-4-olide => 2,5-Dichloro-4-oxohex-2-enedioate. 2,5-Dichloro-carboxymethylenebut-2-en-4-olide + H2O <=> 2,5-Dichloro-4-oxohex-2-enedioate (R06835, EC 3.1.1.45). Catalysed by carboxymethylenebutenolidase: LQF10_17870.
  Chloroacetic acid => Glycolate. Chloroacetic acid + H2O <=> Glycolate + Hydrochloric acid (R05287, EC 3.8.1.2). Catalysed by 2-haloacid dehalogenase: LQF10_09460.
  cis-2-Chloro-4-carboxymethylenebut-2-en-1,4-olide => 2-Chloromaleylacetate. cis-2-Chloro-4-carboxymethylenebut-2-en-1,4-olide + H2O <=> 2-Chloromaleylacetate (R05511, EC 3.1.1.45). Catalysed by carboxymethylenebutenolidase: LQF10_17870.
  trans-4-Carboxymethylenebut-2-en-4-olide => 2-Maleylacetate. trans-4-Carboxymethylenebut-2-en-4-olide + H2O <=> 2-Maleylacetate (R06838, EC 3.1.1.45). Catalysed by carboxymethylenebutenolidase: LQF10_17870.
  cis-4-Carboxymethylenebut-2-en-4-olide => 2-Maleylacetate. cis-4-Carboxymethylenebut-2-en-4-olide + H2O <=> 2-Maleylacetate (R03893, EC 3.1.1.45). Catalysed by carboxymethylenebutenolidase: LQF10_17870.
  Protoanemonin => cis-Acetylacrylate. Protoanemonin + H2O <=> cis-Acetylacrylate (R05510, EC 3.1.1.45). Catalysed by carboxymethylenebutenolidase: LQF10_17870.
  4-Chlorocatechol => 5-Chloro-2-hydroxymuconic semialdehyde. 4-Chlorocatechol + Oxygen <=> 5-Chloro-2-hydroxymuconic semialdehyde (R05406, EC 1.13.11.2). Catalysed by catechol 2,3-dioxygenase: LQF10_17330.
  2,3,5-Trichlorodienelactone => 2,3,5-Trichloromaleylacetate. 2,3,5-Trichlorodienelactone + H2O <=> 2,3,5-Trichloromaleylacetate (R09136, EC 3.1.1.45). Catalysed by carboxymethylenebutenolidase: LQF10_17870.
